Organism: Ectothiorhodosinus mongolicus. Proteins placed by automatic annotation (unreviewed entries).

Sub-pathway: (S)-tetrahydrodipicolinate from L-aspartate
Step 1 of 4: aspartate kinase (EC 2.7.2.4). Genes: SAMN05216526_0291 (A0A1R3VMR8)
  L-aspartate + ATP = 4-phospho-L-aspartate + ADP [RHEA:23776]
Step 2 of 4: aspartate-semialdehyde dehydrogenase (EC 1.2.1.11). Genes: asd (SAMN05216526_1708, A0A1R3W4F1)
  L-aspartate 4-semialdehyde + phosphate + NADP(+) = 4-phospho-L-aspartate + NADPH + H(+) [RHEA:24284]
Step 3 of 4: 4-hydroxy-tetrahydrodipicolinate synthase (EC 4.3.3.7). Genes: dapA (SAMN05216526_1445, A0A1R3W4Q8)
  L-aspartate 4-semialdehyde + pyruvate = (2S,4S)-4-hydroxy-2,3,4,5-tetrahydrodipicolinate + H2O + H(+) [RHEA:34171]
Step 4 of 4: 4-hydroxy-tetrahydrodipicolinate reductase (EC 1.17.1.8). Genes: dapB (SAMN05216526_0536, A0A1R3VRN3)
  (S)-2,3,4,5-tetrahydrodipicolinate + NAD(+) + H2O = (2S,4S)-4-hydroxy-2,3,4,5-tetrahydrodipicolinate + NADH + H(+) [RHEA:35323]
  (S)-2,3,4,5-tetrahydrodipicolinate + NADP(+) + H2O = (2S,4S)-4-hydroxy-2,3,4,5-tetrahydrodipicolinate + NADPH + H(+) [RHEA:35331]

Sub-pathway: LL-2,6-diaminopimelate from (S)-tetrahydrodipicolinate (succinylase route)
Step 1 of 3: 2,3,4,5-tetrahydropyridine-2,6-dicarboxylate N-succinyltransferase (EC 2.3.1.117). Genes: dapD (SAMN05216526_0343, A0A1R3VMX5)
  (S)-2,3,4,5-tetrahydrodipicolinate + succinyl-CoA + H2O = (S)-2-succinylamino-6-oxoheptanedioate + CoA [RHEA:17325]

Sub-pathway: DL-2,6-diaminopimelate from LL-2,6-diaminopimelate
Step 1 of 1: diaminopimelate epimerase (EC 5.1.1.7). Genes: dapF (SAMN05216526_1038, A0A1R3VWD4)
  (2S,6S)-2,6-diaminopimelate = meso-2,6-diaminopimelate [RHEA:15393]

Sub-pathway: L-lysine from DL-2,6-diaminopimelate
Step 1 of 1: diaminopimelate decarboxylase (EC 4.1.1.20). Genes: lysA (SAMN05216526_1071, A0A1R3W0P0)
  meso-2,6-diaminopimelate + H(+) = L-lysine + CO2 [RHEA:15101]

Pathway: L-lysine biosynthesis via DAP pathway (amino-acid biosynthesis) in Ectothiorhodosinus mongolicus.
